Organism: Pseudoalteromonas peptidolytica F12-50-A1. Proteins placed by automatic annotation (unreviewed entries).

Sub-pathway: glutathione from L-cysteine and L-glutamate
Step 1 of 2: glutamate--cysteine ligase (EC 6.3.2.2). Genes: gshA (PPEP_a0692, A0A8I0MUZ1)
  L-cysteine + L-glutamate + ATP = gamma-L-glutamyl-L-cysteine + ADP + phosphate + H(+) [RHEA:13285]
Step 2 of 2: glutathione synthase (EC 6.3.2.3). Genes: gshB (PPEP_a1930, A0A8I0MXT4)
  gamma-L-glutamyl-L-cysteine + glycine + ATP = glutathione + ADP + phosphate + H(+) [RHEA:13557]

Pathway: glutathione biosynthesis (sulfur metabolism) in Pseudoalteromonas peptidolytica F12-50-A1.
